Phospholipid metabolism in Sphingobacterium psychroaquaticum

Class: Lipid metabolism. Proteins placed by automatic annotation (unreviewed entries).

Member: acyl phosphate:glycerol-3-phosphate acyltransferase (EC 2.3.1.275). Genes: plsY (SAMN05660862_0224, A0A1X7HY96)
  an acyl phosphate + sn-glycerol 3-phosphate = a 1-acyl-sn-glycero-3-phosphate + phosphate [RHEA:34075]
Member: phosphate acyltransferase (EC 2.3.1.274). Genes: plsX (SAMN05660862_1423, A0A1X7J4P0)
  a fatty acyl-[ACP] + phosphate = an acyl phosphate + holo-[ACP] [RHEA:42292]
